Kdo transfer to lipid IVA I

Organism: Hordeum vulgare subsp. vulgare
Source: BarleyCyc enzyme list, placed on PMN pathways by enzyme name (computationally predicted pathway/genome database)

Identifier: KDOSYN-PWY
Pathway class: Kdo Transfer to Lipid IVA
Linked pathways: lipid A disaccharide (E. coli) -> lipid IVA biosynthesis; α-Kdo-(2->4)-α-Kdo-(2->6)-lipid IVA (E. coli) -> (Kdo)2-lipid A biosynthesis (E. coli); CMP-3-deoxy-β-D-manno-octulosonate -> CMP-3-deoxy-D-manno-octulosonate biosynthesis; lipid IVA (E. coli) -> lipid IVA biosynthesis
Evidence in the reference record: experimental

Reaction steps:
1. CMP-3-deoxy-β-D-manno-octulosonate + lipid IVA (E. coli) => α-Kdo-(2→6)-lipid IVA (E. coli) + CMP + H+ (EC 2.4.99.12; KDOTRANS-RXN)
   enzyme: 3-deoxy-D-manno-octulosonic acid transferase, encoded by HORVU.MOREX.r3.3HG0300960
2. CMP-3-deoxy-β-D-manno-octulosonate + α-Kdo-(2→6)-lipid IVA (E. coli) => α-Kdo-(2->4)-α-Kdo-(2->6)-lipid IVA (E. coli) + CMP + H+ (EC 2.4.99.13; KDOTRANS2-RXN)
   enzyme: KDO transferase, encoded by HORVU.MOREX.r3.3HG0300960

Genes (1): HORVU.MOREX.r3.3HG0300960
